AGORA2 Enterococcus faecalis ERR1204025: Peptide metabolism
Organism: Enterococcus faecalis ERR1204025
18 reactions and 2 genes.

1. Hydrolysis of L-alanyl-L-aspartate (ALAASP1c), EC 3.4.11.23
   L-alanyl-L-aspartate + Water ⇌ L-alanine + L-aspartate  (cytosol)
   Genes: ERR1204025.contigs.RAST.CDS.1768 or ERR1204025.contigs.RAST.CDS.851

2. Hydrolysis of L-alanyl-L-glutamine (ALAGLN1c), EC 3.4.11.23
   L-alanyl-L-glutamine + Water ⇌ L-alanine + L-glutamine  (cytosol)
   Genes: ERR1204025.contigs.RAST.CDS.1768 or ERR1204025.contigs.RAST.CDS.851

3. Hydrolysis of L-alanyl-L-glutamate (ALAGLU1c), EC 3.4.11.23
   L-alanyl-L-glutamate + Water ⇌ L-alanine + L-glutamate  (cytosol)
   Genes: ERR1204025.contigs.RAST.CDS.1768 or ERR1204025.contigs.RAST.CDS.851

4. Hydrolysis of L-alanylglycine (ALAGLY1c), EC 3.4.11.23
   L-alanylglycine + Water ⇌ L-alanine + Glycine  (cytosol)
   Genes: ERR1204025.contigs.RAST.CDS.1768 or ERR1204025.contigs.RAST.CDS.851

5. Hydrolysis of L-alanyl-L-histidine (ALAHIS1c), EC 3.4.11.23
   L-alanyl-L-histidine + Water ⇌ L-alanine + L-histidine  (cytosol)
   Genes: ERR1204025.contigs.RAST.CDS.1768 or ERR1204025.contigs.RAST.CDS.851

6. Hydrolysis of L-alanyl-L-leucine (ALALEU1c), EC 3.4.11.23
   L-alanyl-L-leucine + Water ⇌ L-alanine + L-leucine  (cytosol)
   Genes: ERR1204025.contigs.RAST.CDS.1768 or ERR1204025.contigs.RAST.CDS.851

7. Hydrolysis of L-alanyl-L-threonine (ALATHR1c), EC 3.4.11.23
   L-alanyl-L-threonine + Water ⇌ L-alanine + L-threonine  (cytosol)
   Genes: ERR1204025.contigs.RAST.CDS.1768 or ERR1204025.contigs.RAST.CDS.851

8. Hydrolysis of L-methionyl-L-alanine (METALA1c), EC 3.4.11.23
   Water + L-methionyl-L-alanine ⇌ L-alanine + L-methionine  (cytosol)
   Genes: ERR1204025.contigs.RAST.CDS.1768 or ERR1204025.contigs.RAST.CDS.851

9. Hydrolysis of Glycyl-L-methionine (GLYMET1c), EC 3.4.11.23
   Glycyl-L-methionine + Water ⇌ Glycine + L-methionine  (cytosol)
   Genes: ERR1204025.contigs.RAST.CDS.1768 or ERR1204025.contigs.RAST.CDS.851

10. Hydrolysis of Glycyl-L-asparagine (GLYASN1c), EC 3.4.11.23
   Glycyl-L-asparagine + Water ⇌ L-asparagine + Glycine  (cytosol)
   Genes: ERR1204025.contigs.RAST.CDS.1768 or ERR1204025.contigs.RAST.CDS.851

11. Hydrolysis of Glycyl-L-aspartate (GLYASP1c), EC 3.4.11.23
   Glycyl-L-aspartate + Water ⇌ L-aspartate + Glycine  (cytosol)
   Genes: ERR1204025.contigs.RAST.CDS.1768 or ERR1204025.contigs.RAST.CDS.851

12. Hydrolysis of Glycyl-L-glutamine (GLYGLN1c), EC 3.4.11.23
   Glycyl-L-glutamine + Water ⇌ L-glutamine + Glycine  (cytosol)
   Genes: ERR1204025.contigs.RAST.CDS.1768 or ERR1204025.contigs.RAST.CDS.851

13. Hydrolysis of Glycyl-L-glutamate (GLYGLU1c), EC 3.4.11.23
   Glycyl-L-glutamate + Water ⇌ L-glutamate + Glycine  (cytosol)
   Genes: ERR1204025.contigs.RAST.CDS.1768 or ERR1204025.contigs.RAST.CDS.851

14. Hydrolysis of Glycylleucine (GLYLEUHYDROc), EC 3.4.11.2
   Glycylleucine + Water ⇌ Glycine + L-leucine  (cytosol)
   Genes: ERR1204025.contigs.RAST.CDS.1768 or ERR1204025.contigs.RAST.CDS.851

15. Hydrolysis of Glycylphenylalanine (GLYPHEHYc), EC 3.4.11.2
   Glycylphenylalanine + Water ⇌ Glycine + L-phenylalanine  (cytosol)
   Genes: ERR1204025.contigs.RAST.CDS.1768 or ERR1204025.contigs.RAST.CDS.851

16. Hydrolysis of Prolylglycine (GLYPROPRO1c), EC 3.4.13.18
   Glycylproline + Water ⇌ Glycine + L-proline  (cytosol)
   Genes: ERR1204025.contigs.RAST.CDS.1768 or ERR1204025.contigs.RAST.CDS.851

17. Hydrolysis of Glycyl-L-tyrosine (GLYTYR1c), EC 3.4.11.23
   Glycyl-L-tyrosine + Water ⇌ Glycine + L-tyrosine  (cytosol)
   Genes: ERR1204025.contigs.RAST.CDS.1768 or ERR1204025.contigs.RAST.CDS.851

18. Gly-Cys aminopeptidase (AMPTASEGC)
   Gly-Cys + Water → L-cysteine + Glycine  (cytosol)
   Genes: ERR1204025.contigs.RAST.CDS.1768 or ERR1204025.contigs.RAST.CDS.851